Clusters of the STRING functional association network
Organism: Cynara cardunculus var. scolymus

Mixed, incl. Glyco_18, and Lysin motif: Ccrd_025622, Ccrd_018820, Ccrd_018351, Ccrd_017429, Ccrd_014935
Mixed, incl. Gnk2-homologous domain, and LysM domain receptor kinase CERK1/LYK3-like: Ccrd_022830, Ccrd_022256, Ccrd_020310, Ccrd_019716, Ccrd_018375, Ccrd_018348, Ccrd_016034, Ccrd_013723, Ccrd_009265, Ccrd_012955, Ccrd_012866, Ccrd_012957
Mixed, incl. LysM domain receptor kinase CERK1/LYK3-like, and Gnk2-homologous domain: Ccrd_022830, Ccrd_019716, Ccrd_018375, Ccrd_013723, Ccrd_009265, Ccrd_012866, Ccrd_012957
Mixed, incl. Arabinosyltransferase activity, and PAN-like domain: Ccrd_002888, Ccrd_000713, Ccrd_017300, Ccrd_011490, Ccrd_009758
Mostly uncharacterized, incl. Rust resistance kinase Lr10, and Calcium-dependent protein kinase activity: Ccrd_006015, Ccrd_005410, Ccrd_004462, Ccrd_021984, Ccrd_021492, Ccrd_020051, Ccrd_014694, Ccrd_013386, Ccrd_012612, Ccrd_011767, Ccrd_010877, Ccrd_005216, Ccrd_001849, Ccrd_016012, Ccrd_003351, Ccrd_003302, Ccrd_001640, Ccrd_009905
Mixed, incl. Rust resistance kinase Lr10, and Calcium-dependent protein kinase activity: Ccrd_006015, Ccrd_005410, Ccrd_021492, Ccrd_020051, Ccrd_013386, Ccrd_012612, Ccrd_011767, Ccrd_010877, Ccrd_005216, Ccrd_003351, Ccrd_003302, Ccrd_001640, Ccrd_009905
Calcium-dependent protein kinase activity, and Serine/threonine-protein kinase: Ccrd_005410, Ccrd_013386, Ccrd_012612, Ccrd_010877, Ccrd_005216, Ccrd_003351
Mixed, incl. Protein serine/threonine/tyrosine kinase activity, and Receptor-like protein kinase ANXUR1-like: Ccrd_004462, Ccrd_021984, Ccrd_014694, Ccrd_001849, Ccrd_016012
Mixed, incl. Energy dependent regulation of mTOR by LKB1-AMPK, and Kinase associated domain 1 (KA1): Ccrd_026324, Ccrd_026442, Ccrd_008542, Ccrd_008324, Ccrd_008127, Ccrd_006446, Ccrd_005573, Ccrd_004775, Ccrd_004731, Ccrd_004383, Ccrd_003768, Ccrd_001155, Ccrd_001053, Ccrd_000430, Ccrd_000124, Ccrd_022780, Ccrd_022530, Ccrd_019144, Ccrd_019057, Ccrd_019033, Ccrd_018561, Ccrd_018334, Ccrd_017143, Ccrd_016799, Ccrd_016114, Ccrd_015620, Ccrd_015457, Ccrd_015480, Ccrd_015098, Ccrd_014782, Ccrd_014343, Ccrd_013465, Ccrd_013297, Ccrd_012524, Ccrd_011949, Ccrd_010560, Ccrd_010373, Ccrd_024231, Ccrd_008463, Ccrd_005457, Ccrd_002686, Ccrd_023680, Ccrd_022772, Ccrd_019635, Ccrd_019785, Ccrd_011603, Ccrd_026681, Ccrd_001548, Ccrd_023712, Ccrd_013298
Mixed, incl. Energy dependent regulation of mTOR by LKB1-AMPK, and Kinase associated domain 1 (KA1): Ccrd_026324, Ccrd_026442, Ccrd_008542, Ccrd_008324, Ccrd_008127, Ccrd_006446, Ccrd_005573, Ccrd_004775, Ccrd_004731, Ccrd_004383, Ccrd_003768, Ccrd_001155, Ccrd_001053, Ccrd_000430, Ccrd_022780, Ccrd_022530, Ccrd_019144, Ccrd_019057, Ccrd_019033, Ccrd_018561, Ccrd_018334, Ccrd_017143, Ccrd_016799, Ccrd_015620, Ccrd_015457, Ccrd_015480, Ccrd_015098, Ccrd_014782, Ccrd_013297, Ccrd_012524, Ccrd_011949, Ccrd_010560, Ccrd_010373, Ccrd_024231, Ccrd_008463, Ccrd_005457, Ccrd_002686, Ccrd_023680, Ccrd_022772, Ccrd_019635, Ccrd_011603, Ccrd_026681, Ccrd_001548, Ccrd_023712, Ccrd_013298
Mixed, incl. Energy dependent regulation of mTOR by LKB1-AMPK, and Kinase associated domain 1 (KA1): Ccrd_026442, Ccrd_008324, Ccrd_008127, Ccrd_006446, Ccrd_004775, Ccrd_004731, Ccrd_004383, Ccrd_003768, Ccrd_001155, Ccrd_001053, Ccrd_000430, Ccrd_022780, Ccrd_022530, Ccrd_019144, Ccrd_019057, Ccrd_019033, Ccrd_018561, Ccrd_018334, Ccrd_017143, Ccrd_016799, Ccrd_015620, Ccrd_015457, Ccrd_015098, Ccrd_014782, Ccrd_013297, Ccrd_012524, Ccrd_011949, Ccrd_010560, Ccrd_010373, Ccrd_024231, Ccrd_008463, Ccrd_005457, Ccrd_002686, Ccrd_023680, Ccrd_019635, Ccrd_026681, Ccrd_001548, Ccrd_023712, Ccrd_013298
Energy dependent regulation of mTOR by LKB1-AMPK, and Kinase associated domain 1 (KA1): Ccrd_026442, Ccrd_008127, Ccrd_006446, Ccrd_004775, Ccrd_004731, Ccrd_004383, Ccrd_003768, Ccrd_001155, Ccrd_000430, Ccrd_022780, Ccrd_022530, Ccrd_019144, Ccrd_019057, Ccrd_019033, Ccrd_018334, Ccrd_017143, Ccrd_016799, Ccrd_015620, Ccrd_015457, Ccrd_014782, Ccrd_012524, Ccrd_011949, Ccrd_010560, Ccrd_010373, Ccrd_024231, Ccrd_008463, Ccrd_005457, Ccrd_002686, Ccrd_023680, Ccrd_019635, Ccrd_026681, Ccrd_001548, Ccrd_023712, Ccrd_013298
Energy dependent regulation of mTOR by LKB1-AMPK, and Kinase associated domain 1 (KA1): Ccrd_026442, Ccrd_008127, Ccrd_006446, Ccrd_004775, Ccrd_004731, Ccrd_004383, Ccrd_003768, Ccrd_001155, Ccrd_000430, Ccrd_022780, Ccrd_022530, Ccrd_019144, Ccrd_019057, Ccrd_019033, Ccrd_017143, Ccrd_015620, Ccrd_015457, Ccrd_014782, Ccrd_012524, Ccrd_011949, Ccrd_010560, Ccrd_010373, Ccrd_024231, Ccrd_008463, Ccrd_005457, Ccrd_002686, Ccrd_026681, Ccrd_001548, Ccrd_023712
Energy dependent regulation of mTOR by LKB1-AMPK, and Kinase associated domain 1 (KA1): Ccrd_026442, Ccrd_008127, Ccrd_006446, Ccrd_004731, Ccrd_004383, Ccrd_001155, Ccrd_000430, Ccrd_022780, Ccrd_022530, Ccrd_019144, Ccrd_015620, Ccrd_015457, Ccrd_014782, Ccrd_012524, Ccrd_010373, Ccrd_024231, Ccrd_026681, Ccrd_001548, Ccrd_023712
Mixed, incl. Maltose binding, and Kinase associated domain 1 (KA1): Ccrd_026442, Ccrd_008127, Ccrd_006446, Ccrd_004383, Ccrd_001155, Ccrd_000430, Ccrd_022780, Ccrd_022530, Ccrd_019144, Ccrd_015620, Ccrd_015457, Ccrd_012524, Ccrd_026681, Ccrd_001548
Mixed, incl. Maltose binding, and Kinase associated domain 1 (KA1): Ccrd_004383, Ccrd_001155, Ccrd_000430, Ccrd_022780, Ccrd_019144, Ccrd_015620
tRNA methyltransferase activity, and mRNA pseudouridine synthesis: Ccrd_026606, Ccrd_026573, Ccrd_025286, Ccrd_008698, Ccrd_007213, Ccrd_004444, Ccrd_004138, Ccrd_001208, Ccrd_000105, Ccrd_023180, Ccrd_021503, Ccrd_018545, Ccrd_017553, Ccrd_015671, Ccrd_013895, Ccrd_013870, Ccrd_013477, Ccrd_013175, Ccrd_012728, Ccrd_011157, Ccrd_010407, Ccrd_009738, Ccrd_009047, Ccrd_008388, Ccrd_008523, Ccrd_005158, Ccrd_005333, Ccrd_023816, Ccrd_019910, Ccrd_019167, Ccrd_012043, Ccrd_009154, Ccrd_026889, Ccrd_003816, Ccrd_012558, Ccrd_010278
tRNA methyltransferase activity, and mRNA pseudouridine synthesis: Ccrd_026606, Ccrd_026573, Ccrd_025286, Ccrd_008698, Ccrd_007213, Ccrd_004444, Ccrd_001208, Ccrd_023180, Ccrd_021503, Ccrd_018545, Ccrd_017553, Ccrd_015671, Ccrd_013895, Ccrd_013870, Ccrd_013175, Ccrd_012728, Ccrd_010407, Ccrd_009047, Ccrd_008523, Ccrd_005158, Ccrd_005333, Ccrd_023816, Ccrd_019167, Ccrd_009154, Ccrd_026889, Ccrd_003816, Ccrd_012558, Ccrd_010278
AMP binding, and Amylopectin binding: Ccrd_003768, Ccrd_019033, Ccrd_017143, Ccrd_011949, Ccrd_005457, Ccrd_002686
tRNA methyltransferase activity, and mRNA pseudouridine synthesis: Ccrd_026606, Ccrd_026573, Ccrd_025286, Ccrd_008698, Ccrd_007213, Ccrd_001208, Ccrd_023180, Ccrd_018545, Ccrd_017553, Ccrd_015671, Ccrd_013895, Ccrd_013870, Ccrd_013175, Ccrd_012728, Ccrd_010407, Ccrd_009047, Ccrd_005158, Ccrd_005333, Ccrd_019167, Ccrd_009154, Ccrd_003816, Ccrd_012558, Ccrd_010278
tRNA methyltransferase activity, and tRNA pseudouridine synthase: Ccrd_026573, Ccrd_025286, Ccrd_008698, Ccrd_001208, Ccrd_023180, Ccrd_018545, Ccrd_015671, Ccrd_013895, Ccrd_013870, Ccrd_013175, Ccrd_012728, Ccrd_010407, Ccrd_009047, Ccrd_005158, Ccrd_005333, Ccrd_019167, Ccrd_009154, Ccrd_010278
Autophagosome organization, and Autophagy: Ccrd_024827, Ccrd_023902, Ccrd_008530, Ccrd_008271, Ccrd_007831, Ccrd_007003, Ccrd_004257, Ccrd_003629, Ccrd_003474, Ccrd_023618, Ccrd_022839, Ccrd_020510, Ccrd_020361, Ccrd_019770, Ccrd_018666, Ccrd_017188, Ccrd_016215, Ccrd_015808, Ccrd_013334, Ccrd_013070, Ccrd_009846, Ccrd_009108, Ccrd_006903, Ccrd_004072, Ccrd_003757, Ccrd_002297, Ccrd_000799, Ccrd_022651, Ccrd_016951, Ccrd_015404, Ccrd_014048, Ccrd_010446, Ccrd_009424, Ccrd_012606, Ccrd_010103
Autophagosome organization, and Autophagy: Ccrd_024827, Ccrd_023902, Ccrd_008530, Ccrd_008271, Ccrd_007831, Ccrd_007003, Ccrd_004257, Ccrd_003629, Ccrd_023618, Ccrd_022839, Ccrd_020510, Ccrd_020361, Ccrd_019770, Ccrd_018666, Ccrd_016215, Ccrd_015808, Ccrd_013334, Ccrd_013070, Ccrd_009846, Ccrd_006903, Ccrd_004072, Ccrd_003757, Ccrd_002297, Ccrd_000799, Ccrd_022651, Ccrd_015404, Ccrd_014048, Ccrd_009424, Ccrd_012606, Ccrd_010103
Autophagosome organization, and Nucleus-vacuole junction: Ccrd_023902, Ccrd_008530, Ccrd_008271, Ccrd_007831, Ccrd_004257, Ccrd_003629, Ccrd_023618, Ccrd_020510, Ccrd_020361, Ccrd_019770, Ccrd_018666, Ccrd_016215, Ccrd_015808, Ccrd_013334, Ccrd_013070, Ccrd_009846, Ccrd_006903, Ccrd_004072, Ccrd_002297, Ccrd_000799, Ccrd_015404, Ccrd_014048, Ccrd_009424, Ccrd_012606, Ccrd_010103
Autophagy, and Phosphatidylinositol 3-kinase complex, class III, type I: Ccrd_008530, Ccrd_008271, Ccrd_007831, Ccrd_003629, Ccrd_023618, Ccrd_020510, Ccrd_020361, Ccrd_018666, Ccrd_016215, Ccrd_015808, Ccrd_013334, Ccrd_006903, Ccrd_004072, Ccrd_002297, Ccrd_000799, Ccrd_015404, Ccrd_014048, Ccrd_010103
Autophagosome assembly, and Nucleus-vacuole junction: Ccrd_008530, Ccrd_008271, Ccrd_003629, Ccrd_023618, Ccrd_020510, Ccrd_020361, Ccrd_018666, Ccrd_015808, Ccrd_002297, Ccrd_000799, Ccrd_015404, Ccrd_014048, Ccrd_010103
tRNA methyltransferase complex, and tRNA (cytidine(32)/guanosine(34)-2-O)-methyltransferase TRM7: Ccrd_026573, Ccrd_008698, Ccrd_013895, Ccrd_013870, Ccrd_013175, Ccrd_010407, Ccrd_009047, Ccrd_005158, Ccrd_019167, Ccrd_009154, Ccrd_010278
Isopeptide bond, and Autophagy-related protein 16: Ccrd_023618, Ccrd_020361, Ccrd_018666, Ccrd_015808, Ccrd_015404
Phosphatidylinositol 3-kinase complex, class III, type I, and Serine/threonine-protein kinase Atg1-like: Ccrd_008271, Ccrd_003629, Ccrd_020510, Ccrd_002297, Ccrd_010103
tRNA methyltransferase complex, and tRNA (cytidine(32)/guanosine(34)-2-O)-methyltransferase TRM7: Ccrd_008698, Ccrd_013870, Ccrd_010407, Ccrd_009047, Ccrd_005158
Atg1/ULK1 kinase complex, and Serine/threonine-protein kinase Atg1-like: Ccrd_023902, Ccrd_004257, Ccrd_013070, Ccrd_009424, Ccrd_012606
Mixed, incl. Calcineurin B-like, and Potassium channel KAT/AKT: Ccrd_026300, Ccrd_008984, Ccrd_008595, Ccrd_008048, Ccrd_006485, Ccrd_006579, Ccrd_005236, Ccrd_004179, Ccrd_003820, Ccrd_002315, Ccrd_000816, Ccrd_022521, Ccrd_021662, Ccrd_018443, Ccrd_017023, Ccrd_015762, Ccrd_011218, Ccrd_011221, Ccrd_009954, Ccrd_009924, Ccrd_004244, Ccrd_002613, Ccrd_002687, Ccrd_017979, Ccrd_004456, Ccrd_000564, Ccrd_016044
Calcineurin B-like, and KHA domain: Ccrd_026300, Ccrd_008984, Ccrd_008595, Ccrd_008048, Ccrd_006485, Ccrd_006579, Ccrd_004179, Ccrd_002315, Ccrd_000816, Ccrd_015762, Ccrd_009954, Ccrd_009924, Ccrd_004244, Ccrd_002613, Ccrd_002687, Ccrd_004456, Ccrd_000564
Calcineurin B-like, and Sodium ion import across plasma membrane: Ccrd_008984, Ccrd_000816, Ccrd_015762, Ccrd_009924, Ccrd_002613
Potassium channel KAT/AKT, and Calcineurin B-like: Ccrd_026300, Ccrd_008595, Ccrd_008048, Ccrd_006485, Ccrd_004179, Ccrd_002315, Ccrd_009954, Ccrd_000564
Mixed, incl. Calcineurin B-like, and Elongation factor 4: Ccrd_005236, Ccrd_003820, Ccrd_022521, Ccrd_021662, Ccrd_018443, Ccrd_011218, Ccrd_011221
Mixed, incl. Peptidyl-prolyl cis-trans isomerase domain superfamily, and Extension to Ser/Thr-type protein kinases: Ccrd_024159, Ccrd_007850, Ccrd_006741, Ccrd_002947, Ccrd_003012, Ccrd_001045, Ccrd_023283, Ccrd_021384, Ccrd_020893, Ccrd_019481, Ccrd_019214, Ccrd_019097, Ccrd_018481, Ccrd_017911, Ccrd_017910, Ccrd_017184, Ccrd_015167, Ccrd_014360, Ccrd_013684, Ccrd_011772, Ccrd_011649, Ccrd_011473, Ccrd_010956, Ccrd_010704, Ccrd_009913, Ccrd_025154, Ccrd_005937, Ccrd_022519, Ccrd_018764, Ccrd_018509, Ccrd_017275, Ccrd_016995, Ccrd_015285, Ccrd_013409, Ccrd_010308, Ccrd_023240, Ccrd_016611, Ccrd_014786
Mixed, incl. Peptidyl-prolyl cis-trans isomerase domain superfamily, and Extension to Ser/Thr-type protein kinases: Ccrd_024159, Ccrd_007850, Ccrd_006741, Ccrd_002947, Ccrd_003012, Ccrd_001045, Ccrd_023283, Ccrd_021384, Ccrd_020893, Ccrd_019481, Ccrd_019214, Ccrd_018481, Ccrd_017911, Ccrd_017910, Ccrd_017184, Ccrd_015167, Ccrd_014360, Ccrd_013684, Ccrd_011772, Ccrd_011649, Ccrd_010956, Ccrd_009913, Ccrd_025154, Ccrd_005937, Ccrd_022519, Ccrd_018764, Ccrd_018509, Ccrd_017275, Ccrd_015285, Ccrd_013409, Ccrd_023240, Ccrd_016611, Ccrd_014786
Mixed, incl. Extension to Ser/Thr-type protein kinases, and FKBP-type peptidyl-prolyl cis-trans isomerase: Ccrd_002947, Ccrd_003012, Ccrd_001045, Ccrd_023283, Ccrd_021384, Ccrd_020893, Ccrd_018481, Ccrd_017911, Ccrd_017910, Ccrd_017184, Ccrd_014360, Ccrd_011649, Ccrd_010956, Ccrd_009913, Ccrd_025154, Ccrd_017275, Ccrd_015285, Ccrd_023240, Ccrd_016611, Ccrd_014786
Mixed, incl. Extension to Ser/Thr-type protein kinases, and CD28 co-stimulation: Ccrd_002947, Ccrd_003012, Ccrd_023283, Ccrd_020893, Ccrd_018481, Ccrd_017184, Ccrd_010956, Ccrd_009913, Ccrd_015285, Ccrd_023240, Ccrd_016611, Ccrd_014786
